Organism: Campylobacter geochelonis. Proteins placed by automatic annotation (unreviewed entries).

Sub-pathway: FMN from riboflavin (ATP route)
Step 1 of 1: riboflavin kinase (EC 2.7.1.26); FAD synthase (EC 2.7.7.2). Genes: ribF (ERS672216_00762, A0A128EFH3)
  riboflavin + ATP = FMN + ADP + H(+) [RHEA:14357]
  FMN + ATP + H(+) = FAD + diphosphate [RHEA:17237]

Pathway: FMN biosynthesis (cofactor biosynthesis) in Campylobacter geochelonis.
